Organism: Corynebacterium imitans. Proteins placed by automatic annotation (unreviewed entries).

Sub-pathway: L-seryl-tRNA(Sec) from L-serine and tRNA(Sec)
Step 1 of 1: serine--tRNA ligase (EC 6.1.1.11). Genes: serS (CIMIT_11165, A0A076NQB3)
  tRNA(Sec) + L-serine + ATP = L-seryl-tRNA(Sec) + AMP + diphosphate + H(+) [RHEA:42580]
  tRNA(Ser) + L-serine + ATP = L-seryl-tRNA(Ser) + AMP + diphosphate + H(+) [RHEA:12292]

Sub-pathway: selenocysteinyl-tRNA(Sec) from L-seryl-tRNA(Sec) (bacterial route)
Step 1 of 1: L-seryl-tRNA(Sec) selenium transferase (EC 2.9.1.1). Genes: selA (CIMIT_04405, A0A076NN59)
  L-seryl-tRNA(Sec) + selenophosphate + H(+) = L-selenocysteinyl-tRNA(Sec) + phosphate [RHEA:22728]

Pathway: selenocysteinyl-tRNA(Sec) biosynthesis (aminoacyl-trna biosynthesis) in Corynebacterium imitans.
